Lysine biosynthesis in Megasphaera lornae
Subsystem of 1000568.3 (emmamglass/ProbioticsAndWomensHealth), a genome-scale metabolic model of Megasphaera lornae. It holds 11 reactions and 17 genes.
The model file names no subsystems; reactions are grouped by the subsystem or pathway that their identifiers have in BiGG, VMH, KEGG or MetaCyc, so a group may be only a fragment of its pathway.
The model names genes by KEGG entries, such as anx:ACH33_14875. These are probably homologs, not this organism's own genes.

- 2-Oxoglutarate + N-acetyl-LL-2,6-diaminopimelate ⇌ L-2-Acetamido-6-oxopimelate + L-Glutamate in the cytosol. Acetyl-L,L-diaminopimelate aminotransferase (EC 2.6.1.-), encoded by anx:ACH33_14875.
- L-2-Aminoadipate + 2-Oxoglutarate ⇌ 2-Oxoadipate + L-Glutamate in the cytosol. 2-Aminoadipic Aminotransferase (EC 2.6.1.39), encoded by meg:DKB62_10940 or meg:DKB62_10835 or sti:Sthe_2225.
- H2O + Acetyl-CoA + tetrahydrodipicolinate ⇌ L-2-Acetamido-6-oxopimelate + CoA in the cytosol. Acetyl-CoA:L-2,3,4,5-tetrahydrodipicolinate N2-acetyltransferase (EC 2.3.1.89), no gene assigned.
- N-acetyl-LL-2,6-diaminopimelate + H2O ⇌ LL-2,6-Diaminopimelate + Acetate in the cytosol. N6-Acetyl-LL-2,6-diaminoheptanedioate amidohydrolase (EC 3.5.1.47), encoded by aad:TC41_3184.
- LL-2,6-Diaminopimelate ⇌ meso-2,6-Diaminopimelate in the cytosol. DAPE (EC 5.1.1.7), encoded by med:MELS_0488 or meg:DKB62_06545.
- meso-2,6-Diaminopimelate + H+ → L-Lysine + CO2 in the cytosol. DAP-decarboxylase (EC 4.1.1.20), encoded by net:Neut_0404 or caer:CSV91_01285 or meg:DKB62_03280.
- ATP + meso-2,6-Diaminopimelate + UDP-N-acetylmuramoyl-L-alanyl-D-glutamate → UDP-N-acetylmuramoyl-L-alanyl-D-gamma-glutamyl-meso-2-6-diaminopimelate + ADP + Phosphate + H+ in the cytosol. Udp-N-Acetylmuramoyl-L-Alanyl-D-Glutamate:(L)-Meso-2,6-Diaminoheptanedioate Gamma-Ligase (Adp-Forming) (EC 6.3.2.13), encoded by meg:DKB62_02500.
- UDP-N-acetylmuramoyl-L-alanyl-D-gamma-glutamyl-meso-2-6-diaminopimelate + ATP + Ala-Ala ⇌ UDP-N-acetylmuramoyl-L-alanyl-D-glutamyl-6-carboxy-L-lysyl-D-alanyl- D-alanine + ADP + Phosphate + H+ in the cytosol. UDP-N-acetylmuramoyl-L-alanyl-D-glutamyl-meso-2,6-diaminopimeloyl-D-alanyl-D-alanine synthetase (EC 6.3.2.10, 6.3.2.15), encoded by mhw:ACT01_00365 or halk:CUU95_12670 or hmo:HM1_1592 or slac:SKTS_14590.
- 2-Oxoglutarate + LL-2,6-Diaminopimelate → H2O + L-Glutamate + H+ + tetrahydrodipicolinate in the cytosol. Ll-Dap Aminotransferase (EC 2.6.1.83), encoded by med:MELS_0042.
- tetrahydrodipicolinate + NAD ⇌ Dihydrodipicolinate + NADH + H+ in the cytosol. (S)-2,3,4,5-tetrahydropyridine-2,6-dicarboxylate:NAD(P)+ oxidoreductase (EC 1.3.1.26), encoded by med:MELS_1017.
- NADP + tetrahydrodipicolinate ⇌ NADPH + H+ + Dihydrodipicolinate in the cytosol. (S)-2,3,4,5-tetrahydropyridine-2,6-dicarboxylate:NAD(P)+ oxidoreductase (EC 1.3.1.26), encoded by med:MELS_1017.

Genes: med:MELS_1017, anx:ACH33_14875, net:Neut_0404, caer:CSV91_01285, meg:DKB62_03280, med:MELS_0488, meg:DKB62_06545, meg:DKB62_10940, meg:DKB62_10835, sti:Sthe_2225, med:MELS_0042, mhw:ACT01_00365, halk:CUU95_12670, hmo:HM1_1592, slac:SKTS_14590, meg:DKB62_02500, aad:TC41_3184